Organism: Hyphomicrobium album. Proteins placed by automatic annotation (unreviewed entries).

Member: trehalose-phosphatase (EC 3.1.3.12). Genes: otsB (GIW81_10860, A0A6I3KQ55)
  alpha,alpha-trehalose 6-phosphate + H2O = alpha,alpha-trehalose + phosphate [RHEA:23420]

Pathway: trehalose biosynthesis (glycan biosynthesis) in Hyphomicrobium album.
